Protoheme biosynthesis in Thalassolituus maritimus

Class: Porphyrin-containing compound metabolism. Proteins placed by automatic annotation (unreviewed entries).

Sub-pathway: protoheme from protoporphyrin-IX
Step 1 of 1: protoporphyrin ferrochelatase (EC 4.98.1.1); coproporphyrin ferrochelatase (EC 4.99.1.9). Genes: hemH (SAMN05421686_101299, A0A1N7J385)
  heme b + 2 H(+) = protoporphyrin IX + Fe(2+) [RHEA:22584]
  Fe-coproporphyrin III + 2 H(+) = coproporphyrin III + Fe(2+) [RHEA:49572]

Not placed at a step:
Other members. Genes: SAMN05421686_102158 (A0A1N7JR90)
